# Phototransduction - fly - Sturnira hondurensis
KEGG pathway shon04745
Organism: Sturnira hondurensis (Eukaryotes > Animals > Mammals > Chiroptera)
The steps and any description are KEGG's general ones. This genome's genes are matched to them by orthology.
Class: Organismal Systems > Sensory system

Phototransduction is the process that converts the signal of light (photons) into a change of membrane potential in photoreceptor cells. Drosophila visual signaling is initiated with the activation of rhodopsin by light. Rhodopsin is composed of a protein, opsin, covalently linked to a chromophore, 3-hydroxy-11-cis-retinal. Upon absorption of a light photon the chromophore is isomerized from the 11-cis to the all-trans configuration which induces a structural change that activates the opsin. This photoconversion activates heterotrimeric Gq protein via GTP-GDP exchange, releasing the G(alpha)q subunit. G(alpha)q activates PLC, generating InsP3 and DAG from PIP2. DAG may further release polyunsaturated fatty acids (PUFAs) via action of DAG lipase. This reaction leads to the opening of cation-selective channels (trp and trpl genes) and causes the depolarization of the photoreceptor cells. The transduction proteins rhodopsin, G(alpha)q, PLC, PKC, TRP, and TRPL are coordinated by a polymer of INAD scaffold proteins.

## Interactions and regulation (reference wiring, genes placed by orthology)
- CALM1 group (CALM1, CALML4, CALM3, CALML6, CALML3, CALM2, 118990028 [CALM], 118999921 [CALM], 119000796 [CALM], 119001010 [CALM]) binds MYO3A.
- MYO3A binds ACTB/ACTG1.
- GNAQ/GNG13 activates PLCB4 group (PLCB4, PLCB1, PLCB3, PLCB2).
- PLCB4 group activates Diacylglycerol and D-myo-Inositol 1,4,5-trisphosphate.
- Diacylglycerol activates PRKCA.
- PRKCA activates TRPC4 by phosphorylation.
- D-myo-Inositol 1,4,5-trisphosphate activates ITPR1.
- Arachidonate activates TRPC4.
- Calcium cation activates PRKCA.
- Calcium cation binds CALM1 group.
- Calcium cation acts indirectly on TRPC4.

## Genes
- GRK3 (118991232): beta-adrenergic receptor kinase 2 isoform X1 [K00910; EC 2.7.11.15]
- GRK2 (118991804): beta-adrenergic receptor kinase 1 [K00910; EC 2.7.11.15]
- CALM1 (118976572): calmodulin-1 [K02183]
- 118990028: calmodulin-1 [K02183]
- CALML4 (118992351): LOW QUALITY PROTEIN: calmodulin-like protein 4 [K02183]
- CALM3 (118995942): calmodulin-3 [K02183]
- CALML6 (118998106): calmodulin-like protein 6 [K02183]
- 118999921: calmodulin-alpha-like [K02183]
- 119000796: calmodulin-A-like [K02183]
- CALML3 (119000797): calmodulin-like protein 3 [K02183]
- 119001010: calmodulin-2/4 [K02183]
- CALM2 (119001255): calmodulin-2 [K02183]
- PRKCA (119003729): protein kinase C alpha type [K02677; EC 2.7.11.13]
- CAMK2D (118980016): calcium/calmodulin-dependent protein kinase type II subunit delta isoform X1 [K04515; EC 2.7.11.17]
- CAMK2B (118983461): calcium/calmodulin-dependent protein kinase type II subunit beta isoform X1 [K04515; EC 2.7.11.17]
- CAMK2A (118986155): calcium/calmodulin-dependent protein kinase type II subunit alpha isoform X1 [K04515; EC 2.7.11.17]
- CAMK2G (118993496): calcium/calmodulin-dependent protein kinase type II subunit gamma isoform X1 [K04515; EC 2.7.11.17]
- GNG13 (118978877): guanine nucleotide-binding protein G(I)/G(S)/G(O) subunit gamma-13 [K04547]
- GNAQ (118976055): guanine nucleotide-binding protein G(q) subunit alpha [K04634]
- ITPR1 (118989408): inositol 1,4,5-trisphosphate receptor type 1 isoform X1 [K04958]
- TRPC4 (118994868): short transient receptor potential channel 4 isoform X1 [K04967]
- ACTB (118995015): actin, cytoplasmic 1 [K05692]
- ACTG1 (119002891): actin, cytoplasmic 2 [K05692]
- PLCB4 (118990867): 1-phosphatidylinositol 4,5-bisphosphate phosphodiesterase beta-4 isoform X1 [K05858; EC 3.1.4.11]
- PLCB1 (118990869): 1-phosphatidylinositol 4,5-bisphosphate phosphodiesterase beta-1 isoform X1 [K05858; EC 3.1.4.11]
- PLCB3 (118991671): 1-phosphatidylinositol 4,5-bisphosphate phosphodiesterase beta-3 [K05858; EC 3.1.4.11]
- PLCB2 (118993594): 1-phosphatidylinositol 4,5-bisphosphate phosphodiesterase beta-2 [K05858; EC 3.1.4.11]
- MYO3A (118980505): myosin-IIIa [K08834; EC 2.7.11.1]
- DAGLB (118995002): sn1-specific diacylglycerol lipase [K13806; EC 3.1.1.116]
- DAGLA (118996914): sn1-specific diacylglycerol lipase [K13806; EC 3.1.1.116]
- PPEF1 (118987207): serine/threonine-protein phosphatase with EF-hands 1 [K13807; EC 3.1.3.16]
- PPEF2 (118990371): serine/threonine-protein phosphatase with EF-hands 2 isoform X1 [K13807; EC 3.1.3.16]
